A KEGG organism pathway
Organism: Polistes canadensis (Eukaryotes > Animals > Insects > Hymenoptera)
Derived from the reference map by orthology, which does not show that the pathway is active here.

Reaction sequence 1
1) Starch => D-Glucose 1-phosphate. Starch + Orthophosphate <=> Amylose + D-Glucose 1-phosphate (R02111, EC 2.4.1.1). Catalysed by glycogen phosphorylase: Glyp (106787030); glycogen debranching enzyme: 106786622.
2) D-Glucose 1-phosphate <=> D-Glucose 6-phosphate (R08639, EC 5.4.2.2). Catalysed by phosphoglucomutase: Pgm1 (106790198).

Reaction sequence 2 (genes listed for only part of it)
1) D-Glucose 1-phosphate => UDP-glucose. UTP + D-Glucose 1-phosphate <=> Diphosphate + UDP-glucose (R00289, EC 2.7.7.9). Catalysed by UTP--glucose-1-phosphate uridylyltransferase: UGP (106787995).
2) UDP-glucose => Amylose. UDP-glucose + Amylose <=> UDP + Amylose (R00292, EC 2.4.1.11). Catalysed by glycogen synthase: GlyS (106786129).
3) From the substrate of step 1: D-Glucose 1-phosphate => ADP-glucose. Reaction R00948. No gene is listed for this step.
4) ADP-glucose => Amylose. Reaction R02421. No gene is listed for this step.
5) Amylose <=> Starch (R02110, EC 2.4.1.18). Catalysed by 1,4-alpha-glucan branching enzyme: AGBE (106785940).

Further reactions
* D-Glucose => D-Glucose 6-phosphate. ATP + D-Glucose <=> ADP + D-Glucose 6-phosphate (R00299, EC 2.7.1.1). Catalysed by hexokinase: 106783758.
* D-Glucose 6-phosphate <=> D-Fructose 6-phosphate (R00771, EC 5.3.1.9). Catalysed by glucose-6-phosphate isomerase: Pgi (106790633).
* UDP-glucose + D-Glucose 6-phosphate => alpha,alpha'-Trehalose 6-phosphate. UDP-glucose + alpha-D-Glucose 6-phosphate <=> UDP + alpha,alpha'-Trehalose 6-phosphate (R02737, EC 2.4.1.15). Catalysed by trehalose 6-phosphate synthase/phosphatase: Tps1 (106789678).
* alpha,alpha'-Trehalose 6-phosphate => alpha,alpha-Trehalose. alpha,alpha'-Trehalose 6-phosphate + H2O <=> alpha,alpha-Trehalose + Orthophosphate (R02778, EC 3.1.3.12). Catalysed by trehalose 6-phosphate synthase/phosphatase: Tps1.
* Cellulose => Cellodextrin. Cellulose + H2O <=> Cellulose + Cellodextrin (R11307, EC 3.2.1.4). Catalysed by endoglucanase: 106785701.
* Cellodextrin <=> Cellobiose (R11308, EC 3.2.1.4). Catalysed by endoglucanase: 106785701.
* Starch <=> Dextrin + Maltose (R02112, EC 3.2.1.1). Catalysed by alpha-amylase: 106790778.
* Maltose => D-Glucose. Maltose + H2O <=> 2 D-Glucose (R00028, EC 3.2.1.20). Catalysed by alpha-glucosidase: Hbg2 (106788306); lysosomal alpha-glucosidase: 106792256.
* Maltodextrin => Maltose. Maltodextrin + H2O <=> Maltose (R11262, EC 3.2.1.1). Catalysed by alpha-amylase: 106790778.
* Sucrose => D-Glucose + D-Fructose. Sucrose + H2O <=> D-Fructose + D-Glucose (R00801, EC 3.2.1.20). Catalysed by alpha-glucosidase: Hbg2; lysosomal alpha-glucosidase: 106792256.
* D-Fructose => D-Fructose 6-phosphate. ATP + D-Fructose <=> ADP + D-Fructose 6-phosphate (R00760, EC 2.7.1.1). Catalysed by hexokinase: 106783758.

Other genes on the map
* Pgm2a (106788970): phosphoglucomutase / phosphopentomutase [K15779; EC 5.4.2.2, 5.4.2.7]

Name of this pathway: Starch and sucrose metabolism - Polistes canadensis
KEGG pathway pcf00500
Class: Metabolism > Carbohydrate metabolism

Modules complete in this genome
* Glycogen degradation, glycogen => glucose-6P (M00855)
